Biosynthesis of various alkaloids - Acinetobacter pittii
KEGG pathway acc00996
Organism: Acinetobacter pittii (Prokaryotes > Bacteria > other Gammaproteobacteria > Acinetobacter)
Projected from a reference pathway through KEGG orthologs, so not all of it need apply to this organism.
Class: Metabolism > Biosynthesis of other secondary metabolites

[Reactions]
- Feruloyl-CoA => 4-Hydroxy-3-methoxyphenyl-beta-hydroxypropanoyl-CoA. Feruloyl-CoA + H2O <=> 4-Hydroxy-3-methoxyphenyl-beta-hydroxypropanoyl-CoA (R05772, EC 4.1.2.61). Catalysed by feruloyl-CoA hydratase/lyase: hcaA (BDGL_000391).
- 4-Hydroxy-3-methoxyphenyl-beta-hydroxypropanoyl-CoA <=> 4-Hydroxy-3-methoxy-benzaldehyde + Acetyl-CoA (R05773, EC 4.1.2.61). Catalysed by feruloyl-CoA hydratase/lyase: hcaA.

[Compounds on the reference map, across all species]
Acetyl-CoA; Phosphoenolpyruvate; L-Tryptophan; L-Phenylalanine; Malonyl-CoA; Anthranilate; Benzoate; Cholesterol; p-Coumaroyl-CoA; Chorismate; Prephenate; Caffeoyl-CoA; Feruloyl-CoA; trans-Cinnamate; Shikimate; 2-Methylpropanoyl-CoA; Squalene; 4-Hydroxy-3-methoxy-benzaldehyde; Salicylate; (S)-2,3-Epoxysqualene; Caffeate; Ferulate; Ephedrine; Camptothecin; (+)-(1S,2S)-Pseudoephedrine; N-Methylanthranilate; 3-alpha(S)-Strictosidine; (R)-2-Methylimino-1-phenylpropan-1-ol; N-Acetylanthranilate; Cinchonine; Solanidine; Capsaicin; 4-Hydroxy-3-methoxyphenyl-beta-hydroxypropanoyl-CoA; D-Cathine; Cathinone; Euphol; Hopane-29-acetate; Azadirachtin A; Cucurbitacin B; Cucurbitacin C; Cucurbitacin D; Cucurbitacin E; Cucurbitacin I; Acronycine; Dictamnine; Melicopicine; Peganine; Rutacridone; Skimmianine; Solanine; Tomatidine; Tomatine; Cinchonidine; N-Methylanthraniloyl-CoA; 1,3-Dihydroxy-N-methylacridone; Vanillylamine; 4-Hydroxy-2-quinolone; (-)-Norephedrine; Platydesmine; Pumiloside; Strictosamide; Deoxypumiloside; Cinchoninone; Cinchonamine; Corynantheal; Pyruvophenone; 8-Methyl-6-nonenoic acid; Cucurbitadienol; 11-Oxocucurbitadienol; (6E)-8-Methylnon-6-enoyl-CoA; 19-Hydroxycucurbitadienol; 19,25-Dihydroxycucurbitadienol; Deacetylcucurbitacin C; 11-Carbonyl-20beta-hydroxycucurbitadienol; 11-Carbonyl-2beta,20beta-dihydroxycucurbitadienol; 22-Hydroxycholesterol; 22,26-Dihydroxycholesterol; 16alpha,22,26-Trihydroxycholesterol

[Related pathways]
- Glycolysis / Gluconeogenesis; Phenylalanine, tyrosine and tryptophan biosynthesis
